Carbon fixation in photosynthetic organisms - Helicobacter bizzozeronii
KEGG pathway hbi00710
Organism: Helicobacter bizzozeronii (Prokaryotes > Bacteria > Campylobacterota > Helicobacter)
Derived from the reference map by orthology, which does not show that the pathway is active here.
Class: Metabolism > Energy metabolism

Reductive pentose phosphate cycle (Calvin cycle) (module M00165, partly present)
1. CO2 + D-Ribulose 1,5-bisphosphate => 3-Phospho-D-glycerate. Reaction R00024. No gene is listed for this step.
2. 3-Phospho-D-glycerate => 3-Phospho-D-glyceroyl phosphate. ATP + 3-Phospho-D-glycerate <=> ADP + 3-Phospho-D-glyceroyl phosphate (R01512, EC 2.7.2.3). Catalysed by phosphoglycerate kinase: HBZC1_11550.
3. 3-Phospho-D-glyceroyl phosphate => D-Glyceraldehyde 3-phosphate. D-Glyceraldehyde 3-phosphate + Orthophosphate + NAD+ <=> 3-Phospho-D-glyceroyl phosphate + NADH + H+ (R01061, EC 1.2.1.12). Catalysed by glyceraldehyde 3-phosphate dehydrogenase (phosphorylating): HBZC1_11540, HBZC1_00990.
4. D-Glyceraldehyde 3-phosphate <=> Glycerone phosphate (R01015, EC 5.3.1.1). Catalysed by triosephosphate isomerase (TIM): HBZC1_01890.
5. D-Glyceraldehyde 3-phosphate + Glycerone phosphate => D-Fructose 1,6-bisphosphate. D-Fructose 1,6-bisphosphate <=> Glycerone phosphate + D-Glyceraldehyde 3-phosphate (R01068, EC 4.1.2.13). Catalysed by fructose-bisphosphate aldolase, class II: HBZC1_01700.
6. D-Fructose 1,6-bisphosphate => D-Fructose 6-phosphate. D-Fructose 1,6-bisphosphate + H2O <=> D-Fructose 6-phosphate + Orthophosphate (R00762, EC 3.1.3.11). Catalysed by fructose-1,6-bisphosphatase I: HBZC1_09440.
7. D-Fructose 6-phosphate + D-Glyceraldehyde 3-phosphate <=> D-Erythrose 4-phosphate + D-Xylulose 5-phosphate (R01067, EC 2.2.1.1). Catalysed by transketolase: HBZC1_08730, HBZC1_11790.
8. D-Erythrose 4-phosphate + Glycerone phosphate => Sedoheptulose 1,7-bisphosphate. Sedoheptulose 1,7-bisphosphate <=> Glycerone phosphate + D-Erythrose 4-phosphate (R01829, EC 4.1.2.13). Catalysed by fructose-bisphosphate aldolase, class II: HBZC1_01700.
9. From the product of step 7: D-Erythrose 4-phosphate + D-Fructose 6-phosphate => Sedoheptulose 7-phosphate + D-Glyceraldehyde 3-phosphate. Sedoheptulose 7-phosphate + D-Glyceraldehyde 3-phosphate <=> D-Erythrose 4-phosphate + D-Fructose 6-phosphate (R08575, EC 2.2.1.2). Catalysed by transaldolase: HBZC1_07630.
10. From the product of step 8: Sedoheptulose 1,7-bisphosphate => Sedoheptulose 7-phosphate. Reaction R01845. No gene is listed for this step.
11. Sedoheptulose 7-phosphate + D-Glyceraldehyde 3-phosphate <=> D-Ribose 5-phosphate + D-Xylulose 5-phosphate (R01641, EC 2.2.1.1). Catalysed by transketolase: HBZC1_08730, HBZC1_11790.
12. D-Ribose 5-phosphate <=> D-Ribulose 5-phosphate (R01056, EC 5.3.1.6). Catalysed by ribose 5-phosphate isomerase B: HBZC1_03320.
13. From the product of step 11: D-Xylulose 5-phosphate => D-Ribulose 5-phosphate. D-Ribulose 5-phosphate <=> D-Xylulose 5-phosphate (R01529, EC 5.1.3.1). Catalysed by ribulose-phosphate 3-epimerase: HBZC1_03800.
14. D-Ribulose 5-phosphate => D-Ribulose 1,5-bisphosphate. Reaction R01523. No gene is listed for this step.

Further reactions
* Phosphoenolpyruvate => Oxaloacetate. Orthophosphate + Oxaloacetate <=> H2O + Phosphoenolpyruvate + CO2 (R00345, EC 4.1.1.31). Catalysed by phosphoenolpyruvate carboxylase: HBZC1_05500.
